L-homocysteine biosynthesis in Candidimonas nitroreducens

Class: Amino-acid biosynthesis. Proteins placed by automatic annotation (unreviewed entries).

Sub-pathway: L-homocysteine from S-adenosyl-L-homocysteine
Step 1 of 1: adenosylhomocysteinase (EC 3.13.2.1). Genes: ahcY (CEY11_13900, A0A225MD64)
  S-adenosyl-L-homocysteine + H2O = L-homocysteine + adenosine [RHEA:21708]
